Transport in Shinella sp. HZN7
Subsystem of KBase model GCF_001652565.1, a genome-scale metabolic model of Shinella sp. HZN7. It holds 65 reactions and 150 genes.
The model file names no subsystems; reactions are grouped by the subsystem or pathway that their identifiers have in BiGG, VMH, KEGG or MetaCyc, so a group may be only a fragment of its pathway.

1. Transport of dicarboxylates, extracellular (rxn05561_c0), EC 2.A.56.-.-
   H+ [extracellular space] + Fumarate [extracellular space] <=> H+ [cytosol] + Fumarate [cytosol]
   Genes: (shn_RS33330 and shn_RS11955) or shn_RS29300

2. Transport of succinate, extracellular (rxn05654_c0), EC 2.A.56.-.-
   Succinate [extracellular space] + H+ [extracellular space] <=> Succinate [cytosol] + H+ [cytosol]
   Genes: (shn_RS33330 and shn_RS11955) or shn_RS29300

3. L-methionine R-oxide transport via ABC system (rxn05614_c0)
   H2O [cytosol] + ATP [cytosol] + L-methionine R-oxide [extracellular space] => ADP [cytosol] + Phosphate [cytosol] + H+ [cytosol] + L-methionine R-oxide [cytosol]
   Genes: shn_RS28670 and shn_RS27930 and shn_RS28685 and shn_RS28675 and shn_RS22560 and shn_RS22550 and shn_RS27935

4. Lead (Pb+2) ABC transporter (rxn10344_c0)
   H2O [cytosol] + ATP [cytosol] + Pb [cytosol] => ADP [cytosol] + Phosphate [cytosol] + H+ [cytosol] + Pb [extracellular space]
   Genes: shn_RS02340 and shn_RS33975 and shn_RS31665 and shn_RS29395 and shn_RS03315 and shn_RS30775 and shn_RS30035 and shn_RS02380 and shn_RS17890

5. oligopeptide-transporting ATPase (rxn05542_c0), EC 3.6.3.23, 3.A.1.5.-
   H2O [cytosol] + ATP [cytosol] + L-alanylglycine [extracellular space] => ADP [cytosol] + Phosphate [cytosol] + H+ [cytosol] + L-alanylglycine [cytosol]
   Genes: (shn_RS26510 and shn_RS32535 and shn_RS21270 and shn_RS27500 and shn_RS26305 and shn_RS31450) or (shn_RS16120 and shn_RS21155 and shn_RS32525) or (shn_RS32530 and shn_RS16630 and shn_RS03170 and shn_RS29885 and shn_RS02935 and shn_RS21265) or (shn_RS17380 and shn_RS22945 and shn_RS28570 and shn_RS01990 and shn_RS21250 and shn_RS03180 and shn_RS16645 and shn_RS02950 and shn_RS25840 and shn_RS31435 and shn_RS22835 and shn_RS34340) or (shn_RS27510 and shn_RS29035 and shn_RS32485 and shn_RS16130 and shn_RS03145 and shn_RS27475 and shn_RS26525)

6. Dipeptide transport via ABC system (ala-thr) (rxn05545_c0), EC 3.A.1.5.-
   H2O [cytosol] + ATP [cytosol] + ala-L-Thr-L [extracellular space] => ADP [cytosol] + Phosphate [cytosol] + H+ [cytosol] + ala-L-Thr-L [cytosol]
   Genes: (shn_RS32535 and shn_RS26510 and shn_RS21270 and shn_RS27500 and shn_RS26305 and shn_RS31450) or (shn_RS21155 and shn_RS32525 and shn_RS16120) or (shn_RS32530 and shn_RS16630 and shn_RS03170 and shn_RS29885 and shn_RS02935 and shn_RS21265) or (shn_RS22945 and shn_RS17380 and shn_RS28570 and shn_RS03180 and shn_RS01990 and shn_RS21250 and shn_RS16645 and shn_RS02950 and shn_RS25840 and shn_RS31435 and shn_RS22835 and shn_RS34340) or (shn_RS27510 and shn_RS29035 and shn_RS32485 and shn_RS16130 and shn_RS03145 and shn_RS26525 and shn_RS27475)

7. phosphate ABC transporter permease protein (rxn11268_c0)
   PPi [cytosol] + H+ [cytosol] => PPi [extracellular space] + H+ [extracellular space]
   Genes: shn_RS03515 and shn_RS07720

8. Dipeptide transport via ABC system (ala-glu) (rxn05541_c0), EC 3.A.1.5.-
   H2O [cytosol] + ATP [cytosol] + ala-L-glu-L [extracellular space] => ADP [cytosol] + Phosphate [cytosol] + H+ [cytosol] + ala-L-glu-L [cytosol]
   Genes: (shn_RS32535 and shn_RS26510 and shn_RS21270 and shn_RS27500 and shn_RS26305 and shn_RS31450) or (shn_RS16120 and shn_RS21155 and shn_RS32525) or (shn_RS32530 and shn_RS16630 and shn_RS29885 and shn_RS03170 and shn_RS02935 and shn_RS21265) or (shn_RS22945 and shn_RS17380 and shn_RS28570 and shn_RS03180 and shn_RS01990 and shn_RS21250 and shn_RS16645 and shn_RS02950 and shn_RS25840 and shn_RS31435 and shn_RS22835 and shn_RS34340) or (shn_RS27510 and shn_RS29035 and shn_RS32485 and shn_RS16130 and shn_RS03145 and shn_RS27475 and shn_RS26525)

9. oligopeptide-transporting ATPase (rxn05539_c0), EC 3.6.3.23, 3.A.1.5.-
   H2O [cytosol] + ATP [cytosol] + Cys-Gly [extracellular space] => ADP [cytosol] + Phosphate [cytosol] + H+ [cytosol] + Cys-Gly [cytosol]
   Genes: (shn_RS32535 and shn_RS26510 and shn_RS21270 and shn_RS27500 and shn_RS26305 and shn_RS31450) or (shn_RS16120 and shn_RS21155 and shn_RS32525) or (shn_RS32530 and shn_RS16630 and shn_RS03170 and shn_RS29885 and shn_RS02935 and shn_RS21265) or (shn_RS17380 and shn_RS22945 and shn_RS28570 and shn_RS01990 and shn_RS21250 and shn_RS03180 and shn_RS16645 and shn_RS02950 and shn_RS25840 and shn_RS31435 and shn_RS22835 and shn_RS34340) or (shn_RS27510 and shn_RS29035 and shn_RS32485 and shn_RS16130 and shn_RS03145 and shn_RS26525 and shn_RS27475)

10. Ammonia transport via diffusion (rxn05466_c0)
   NH3 [extracellular space] <=> NH3 [cytosol]
   Genes: shn_RS18885

11. hexanesulfonate transport via ABC system (rxn05585_c0)
   H2O [cytosol] + ATP [cytosol] + hexanesulfonate [extracellular space] => ADP [cytosol] + Phosphate [cytosol] + H+ [cytosol] + hexanesulfonate [cytosol]
   Genes: shn_RS26960 and shn_RS16675 and shn_RS26955 and shn_RS23405 and shn_RS27215 and shn_RS23400 and shn_RS23415 and shn_RS23410 and shn_RS16670 and shn_RS24040 and shn_RS24030 and shn_RS27220 and shn_RS29715 and shn_RS27905

12. oligopeptide-transporting ATPase (rxn05535_c0), EC 3.6.3.23, 3.A.1.5.-
   H2O [cytosol] + ATP [cytosol] + Gly-Met [extracellular space] => ADP [cytosol] + Phosphate [cytosol] + H+ [cytosol] + Gly-Met [cytosol]
   Genes: (shn_RS32535 and shn_RS26510 and shn_RS21270 and shn_RS27500 and shn_RS26305 and shn_RS31450) or (shn_RS21155 and shn_RS32525 and shn_RS16120) or (shn_RS32530 and shn_RS16630 and shn_RS29885 and shn_RS03170 and shn_RS02935 and shn_RS21265) or (shn_RS22945 and shn_RS17380 and shn_RS28570 and shn_RS03180 and shn_RS21250 and shn_RS01990 and shn_RS16645 and shn_RS02950 and shn_RS25840 and shn_RS31435 and shn_RS22835 and shn_RS34340) or (shn_RS27510 and shn_RS29035 and shn_RS32485 and shn_RS16130 and shn_RS03145 and shn_RS26525 and shn_RS27475)

13. cytochrome oxidase bo3 (ubiquinol-8: 2.5 protons) (rxn10113_c0)
   0.5 O2 [cytosol] + 2.5 H+ [cytosol] + Ubiquinol-8 [cytosol] => H2O [cytosol] + 2.5 H+ [extracellular space] + Ubiquinone-8 [cytosol]
   Genes: shn_RS26405 or shn_RS26395 or shn_RS26390 or shn_RS26400 or (shn_RS00875 and shn_RS17870 and shn_RS17865 and shn_RS00870) or shn_RS18670 or (shn_RS12975 and shn_RS12980)

14. oligopeptide-transporting ATPase (rxn05533_c0), EC 3.6.3.23, 3.A.1.5.-
   H2O [cytosol] + ATP [cytosol] + ala-L-asp-L [extracellular space] => ADP [cytosol] + Phosphate [cytosol] + H+ [cytosol] + ala-L-asp-L [cytosol]
   Genes: (shn_RS32535 and shn_RS26510 and shn_RS21270 and shn_RS27500 and shn_RS26305 and shn_RS31450) or (shn_RS16120 and shn_RS21155 and shn_RS32525) or (shn_RS32530 and shn_RS16630 and shn_RS29885 and shn_RS03170 and shn_RS02935 and shn_RS21265) or (shn_RS17380 and shn_RS22945 and shn_RS28570 and shn_RS03180 and shn_RS01990 and shn_RS21250 and shn_RS16645 and shn_RS02950 and shn_RS25840 and shn_RS31435 and shn_RS22835 and shn_RS34340) or (shn_RS27510 and shn_RS29035 and shn_RS32485 and shn_RS16130 and shn_RS03145 and shn_RS26525 and shn_RS27475)

15. Gly-Phe ABC transporters (rxn12850_c0), EC 3.A.1.5.-
   H2O [cytosol] + ATP [cytosol] + Gly-Phe [extracellular space] => ADP [cytosol] + Phosphate [cytosol] + H+ [cytosol] + Gly-Phe [cytosol]
   Genes: (shn_RS32535 and shn_RS26510 and shn_RS21270 and shn_RS27500 and shn_RS26305 and shn_RS31450) or (shn_RS16120 and shn_RS21155 and shn_RS32525) or (shn_RS32530 and shn_RS16630 and shn_RS29885 and shn_RS03170 and shn_RS02935 and shn_RS21265) or (shn_RS17380 and shn_RS22945 and shn_RS28570 and shn_RS01990 and shn_RS21250 and shn_RS03180 and shn_RS16645 and shn_RS02950 and shn_RS25840 and shn_RS31435 and shn_RS22835 and shn_RS34340) or (shn_RS27510 and shn_RS29035 and shn_RS32485 and shn_RS16130 and shn_RS03145 and shn_RS26525 and shn_RS27475)

16. ferrichrome transport via ABC system (rxn05188_c0)
   H2O [cytosol] + ATP [cytosol] + Ferrichrome [extracellular space] => ADP [cytosol] + Phosphate [cytosol] + H+ [cytosol] + Ferrichrome [cytosol]
   Genes: shn_RS04720 and shn_RS04725 and shn_RS04715

17. Gly-Cys ABC transporters (rxn12848_c0), EC 3.A.1.5.-
   H2O [cytosol] + ATP [cytosol] + Gly-Cys [extracellular space] => ADP [cytosol] + Phosphate [cytosol] + H+ [cytosol] + Gly-Cys [cytosol]
   Genes: (shn_RS26510 and shn_RS32535 and shn_RS21270 and shn_RS27500 and shn_RS26305 and shn_RS31450) or (shn_RS16120 and shn_RS21155 and shn_RS32525) or (shn_RS32530 and shn_RS16630 and shn_RS29885 and shn_RS03170 and shn_RS02935 and shn_RS21265) or (shn_RS17380 and shn_RS22945 and shn_RS28570 and shn_RS01990 and shn_RS21250 and shn_RS03180 and shn_RS16645 and shn_RS02950 and shn_RS25840 and shn_RS31435 and shn_RS22835 and shn_RS34340) or (shn_RS27510 and shn_RS29035 and shn_RS32485 and shn_RS16130 and shn_RS03145 and shn_RS27475 and shn_RS26525)

18. Xanthine ion-coupled transport (rxn05202_c0), EC 2.A.40.-.-
   H+ [extracellular space] + XAN [extracellular space] <=> H+ [cytosol] + XAN [cytosol]
   Genes: shn_RS15425

19. oligopeptide-transporting ATPase (rxn05547_c0), EC 3.6.3.23, 3.A.1.5.-
   H2O [cytosol] + ATP [cytosol] + Gly-Gln [extracellular space] => ADP [cytosol] + Phosphate [cytosol] + H+ [cytosol] + Gly-Gln [cytosol]
   Genes: (shn_RS32535 and shn_RS26510 and shn_RS21270 and shn_RS27500 and shn_RS26305 and shn_RS31450) or (shn_RS21155 and shn_RS32525 and shn_RS16120) or (shn_RS32530 and shn_RS16630 and shn_RS29885 and shn_RS03170 and shn_RS02935 and shn_RS21265) or (shn_RS22945 and shn_RS17380 and shn_RS28570 and shn_RS01990 and shn_RS21250 and shn_RS03180 and shn_RS16645 and shn_RS02950 and shn_RS25840 and shn_RS31435 and shn_RS22835 and shn_RS34340) or (shn_RS27510 and shn_RS29035 and shn_RS32485 and shn_RS16130 and shn_RS03145 and shn_RS26525 and shn_RS27475)

20. allantoin transport in via proton symport (rxn05682_c0)
   H+ [extracellular space] + Allantoin [extracellular space] <=> H+ [cytosol] + Allantoin [cytosol]
   Genes: shn_RS10800

21. iron (III) dicitrate transport via ABC system (rxn05557_c0)
   H2O [cytosol] + ATP [cytosol] + 2 Citrate [extracellular space] + fe3 [extracellular space] => ADP [cytosol] + Phosphate [cytosol] + H+ [cytosol] + 2 Citrate [cytosol] + fe3 [cytosol]
   Genes: shn_RS25590 or (shn_RS10860 and shn_RS23995)

22. ATP phosphohydrolase (vitamin B12-importing) (rxn05515_c0), EC 3.6.3.33
   H2O [cytosol] + ATP [cytosol] + Vitamin B12r [extracellular space] => ADP [cytosol] + Phosphate [cytosol] + H+ [cytosol] + Vitamin B12r [cytosol]
   Genes: shn_RS24185 and shn_RS25870 and shn_RS10880

23. cytosine transport in via proton symport (rxn05527_c0)
   H+ [extracellular space] + Cytosine [extracellular space] <=> H+ [cytosol] + Cytosine [cytosol]
   Genes: shn_RS22805 or shn_RS10800

24. Thiamine transporter (rxn09657_c0)
   H+ [extracellular space] + Thiamin [extracellular space] <=> H+ [cytosol] + Thiamin [cytosol]
   Genes: shn_RS10800

25. monosaccharide-transporting ATPase (rxn05549_c0), EC 3.6.3.17
   H2O [cytosol] + ATP [cytosol] + Thyminose [extracellular space] => ADP [cytosol] + Phosphate [cytosol] + H+ [cytosol] + Thyminose [cytosol]
   Genes: shn_RS27965 and shn_RS19640 and shn_RS25550 and shn_RS03075 and shn_RS26140 and shn_RS27090 and shn_RS26010 and shn_RS23320 and shn_RS02655 and shn_RS27375 and shn_RS25270 and shn_RS23335 and shn_RS29745 and shn_RS27360 and shn_RS23685 and shn_RS27370 and shn_RS29740 and shn_RS27955 and shn_RS27085 and shn_RS23535 and shn_RS23330 and shn_RS26020 and shn_RS32765 and shn_RS23680 and shn_RS27080 and shn_RS26015 and shn_RS25260 and shn_RS23325 and shn_RS26145 and shn_RS26150

26. Inorganic phosphate transporter (rxn05312_c0), EC 2.A.20.-.-
   Phosphate [cytosol] + H+ [cytosol] => Phosphate [extracellular space] + H+ [extracellular space]
   Genes: shn_RS03515 and shn_RS07720

27. ZN2t4 (rxn05315_c0)
   Zn2+ [cytosol] + H+ [extracellular space] + K+ [extracellular space] <=> Zn2+ [extracellular space] + H+ [cytosol] + K+ [cytosol]
   Genes: shn_RS02345 and shn_RS33805 and shn_RS23660 and shn_RS02315

28. Gly-Try ABC transporters (rxn12851_c0), EC 3.A.1.5.-
   H2O [cytosol] + ATP [cytosol] + Gly-Tyr [extracellular space] => ADP [cytosol] + Phosphate [cytosol] + H+ [cytosol] + Gly-Tyr [cytosol]
   Genes: (shn_RS32535 and shn_RS26510 and shn_RS21270 and shn_RS27500 and shn_RS26305 and shn_RS31450) or (shn_RS16120 and shn_RS21155 and shn_RS32525) or (shn_RS32530 and shn_RS16630 and shn_RS29885 and shn_RS03170 and shn_RS02935 and shn_RS21265) or (shn_RS22945 and shn_RS17380 and shn_RS28570 and shn_RS01990 and shn_RS21250 and shn_RS03180 and shn_RS16645 and shn_RS02950 and shn_RS25840 and shn_RS31435 and shn_RS22835 and shn_RS34340) or (shn_RS27510 and shn_RS29035 and shn_RS32485 and shn_RS16130 and shn_RS03145 and shn_RS26525 and shn_RS27475)

29. Proton sodium antiport (rxn05209_c0)
   H+ [cytosol] + Na+ [extracellular space] <=> H+ [extracellular space] + Na+ [cytosol]
   Genes: shn_RS25530 or shn_RS25530

30. cobalt transport in/out via permease (no H+) (rxn10474_c0)
   Co2+ [cytosol] <=> Co2+ [extracellular space]
   Genes: shn_RS06055 and shn_RS03795

31. L-methionine S-oxide transport via ABC system (rxn05613_c0)
   H2O [cytosol] + ATP [cytosol] + L-Methionine S-oxide [extracellular space] => ADP [cytosol] + Phosphate [cytosol] + H+ [cytosol] + L-Methionine S-oxide [cytosol]
   Genes: shn_RS28670 and shn_RS27930 and shn_RS28685 and shn_RS28675 and shn_RS22560 and shn_RS22550 and shn_RS27935

32. chlorideion transport out via diffusion (rxn10473_c0)
   Cl- [cytosol] <=> Cl- [extracellular space]
   Genes: shn_RS31365

33. oligopeptide-transporting ATPase (rxn05544_c0), EC 3.6.3.23, 3.A.1.5.-
   H2O [cytosol] + ATP [cytosol] + Ala-Leu [extracellular space] => ADP [cytosol] + Phosphate [cytosol] + H+ [cytosol] + Ala-Leu [cytosol]
   Genes: (shn_RS32535 and shn_RS26510 and shn_RS21270 and shn_RS27500 and shn_RS26305 and shn_RS31450) or (shn_RS21155 and shn_RS32525 and shn_RS16120) or (shn_RS32530 and shn_RS16630 and shn_RS03170 and shn_RS29885 and shn_RS02935 and shn_RS21265) or (shn_RS17380 and shn_RS22945 and shn_RS01990 and shn_RS21250 and shn_RS28570 and shn_RS03180 and shn_RS16645 and shn_RS02950 and shn_RS25840 and shn_RS31435 and shn_RS22835 and shn_RS34340) or (shn_RS27510 and shn_RS29035 and shn_RS32485 and shn_RS16130 and shn_RS03145 and shn_RS26525 and shn_RS27475)

34. nitrate-transporting ATPase (rxn05171_c0), EC 3.6.3.26, 7.3.2.e
   H2O [cytosol] + ATP [cytosol] + Nitrate [extracellular space] => ADP [cytosol] + Phosphate [cytosol] + H+ [cytosol] + Nitrate [cytosol]
   Genes: shn_RS26950 and shn_RS27895

35. nitrate transport in via proton symport (rxn05627_c0)
   H+ [extracellular space] + Nitrate [extracellular space] <=> H+ [cytosol] + Nitrate [cytosol]
   Genes: shn_RS26490

36. cadminum transport out via antiport (rxn05517_c0)
   H+ [extracellular space] + K+ [extracellular space] + Cd2+ [cytosol] <=> H+ [cytosol] + K+ [cytosol] + Cd2+ [extracellular space]
   Genes: shn_RS02345 and shn_RS33805 and shn_RS23660 and shn_RS02315

37. cysteate transport via ABC system (rxn05599_c0)
   H2O [cytosol] + ATP [cytosol] + L-Cysteate [extracellular space] => ADP [cytosol] + Phosphate [cytosol] + H+ [cytosol] + L-Cysteate [cytosol]
   Genes: shn_RS26960 and shn_RS16675 and shn_RS23405 and shn_RS23400 and shn_RS27215 and shn_RS23415 and shn_RS23410 and shn_RS16670 and shn_RS24040 and shn_RS24030 and shn_RS26955 and shn_RS27220 and shn_RS29715 and shn_RS27905

38. oligopeptide-transporting ATPase (rxn05537_c0), EC 3.6.3.23
   H2O [cytosol] + ATP [cytosol] + gly-asp-L [extracellular space] => ADP [cytosol] + Phosphate [cytosol] + H+ [cytosol] + gly-asp-L [cytosol]
   Genes: (shn_RS32535 and shn_RS26510 and shn_RS21270 and shn_RS27500 and shn_RS26305 and shn_RS31450) or (shn_RS16120 and shn_RS21155 and shn_RS32525) or (shn_RS32530 and shn_RS16630 and shn_RS03170 and shn_RS29885 and shn_RS02935 and shn_RS21265) or (shn_RS17380 and shn_RS22945 and shn_RS28570 and shn_RS03180 and shn_RS01990 and shn_RS21250 and shn_RS16645 and shn_RS02950 and shn_RS25840 and shn_RS31435 and shn_RS22835 and shn_RS34340) or (shn_RS27510 and shn_RS29035 and shn_RS32485 and shn_RS16130 and shn_RS03145 and shn_RS26525 and shn_RS27475)

39. Fe(III)dicitrate-ABC transport (rxn05189_c0), EC 3.6.3.34, 7.2.2.r
   H2O [cytosol] + ATP [cytosol] + Fe(III)dicitrate [extracellular space] => ADP [cytosol] + Phosphate [cytosol] + H+ [cytosol] + Fe(III)dicitrate [cytosol]
   Genes: shn_RS25590

40. MOPS transport via ABC system (rxn05620_c0)
   H2O [cytosol] + ATP [cytosol] + MOPS [extracellular space] => ADP [cytosol] + Phosphate [cytosol] + H+ [cytosol] + MOPS [cytosol]
   Genes: shn_RS26960 and shn_RS16675 and shn_RS27215 and shn_RS23400 and shn_RS23405 and shn_RS23415 and shn_RS23410 and shn_RS24040 and shn_RS16670 and shn_RS24030 and shn_RS26955 and shn_RS27220 and shn_RS29715 and shn_RS27905

41. Hypoxanthine ion-coupled transport (rxn05201_c0)
   H+ [extracellular space] + HYXN [extracellular space] <=> H+ [cytosol] + HYXN [cytosol]
   Genes: shn_RS20595

42. Dipeptide transport via ABC system (gly-pro-L) (rxn05538_c0), EC 3.A.1.5.-
   H2O [cytosol] + ATP [cytosol] + gly-pro-L [extracellular space] => ADP [cytosol] + Phosphate [cytosol] + H+ [cytosol] + gly-pro-L [cytosol]
   Genes: (shn_RS32535 and shn_RS26510 and shn_RS21270 and shn_RS27500 and shn_RS26305 and shn_RS31450) or (shn_RS16120 and shn_RS21155 and shn_RS32525) or (shn_RS32530 and shn_RS16630 and shn_RS29885 and shn_RS03170 and shn_RS02935 and shn_RS21265) or (shn_RS22945 and shn_RS17380 and shn_RS28570 and shn_RS01990 and shn_RS21250 and shn_RS03180 and shn_RS16645 and shn_RS02950 and shn_RS25840 and shn_RS31435 and shn_RS22835 and shn_RS34340) or (shn_RS27510 and shn_RS29035 and shn_RS32485 and shn_RS16130 and shn_RS03145 and shn_RS27475 and shn_RS26525)

43. sulfate transport in via proton symport (rxn05651_c0), EC 2.A.53.-.-
   Sulfate [extracellular space] + H+ [extracellular space] <=> Sulfate [cytosol] + H+ [cytosol]
   Genes: shn_RS08570 and shn_RS31370

44. cytochrome-c oxidase (H+/e- = 2) (rxn10043_c0), EC 1.9.3.1
   0.5 O2 [cytosol] + 6 H+ [cytosol] + 2 Cytochrome c2+ [cytosol] <=> H2O [cytosol] + 4 H+ [extracellular space] + 2 Cytochrome c3+ [cytosol]
   Genes: shn_RS04240 and shn_RS25950 and shn_RS15595 and shn_RS04260 and shn_RS04245 and shn_RS25945

45. D-ribose transport out via ABC system (rxn05644_c0), EC 3.A.1.2.-
   H2O [cytosol] + ATP [cytosol] + D-Ribose [cytosol] => ADP [cytosol] + Phosphate [cytosol] + H+ [cytosol] + D-Ribose [extracellular space]
   Genes: shn_RS27965 and shn_RS19640 and shn_RS25550 and shn_RS03075 and shn_RS26140 and shn_RS26010 and shn_RS27090 and shn_RS23320 and shn_RS02655 and shn_RS27375 and shn_RS25270 and shn_RS23335 and shn_RS29745 and shn_RS27360 and shn_RS23685 and shn_RS27370 and shn_RS29740 and shn_RS27955 and shn_RS27085 and shn_RS23535 and shn_RS23330 and shn_RS26020 and shn_RS32765 and shn_RS23680 and shn_RS27080 and shn_RS26015 and shn_RS25260 and shn_RS23325 and shn_RS26145 and shn_RS26150

46. Gly-Leu ABC transporters (rxn12849_c0), EC 3.A.1.5.-
   H2O [cytosol] + ATP [cytosol] + Gly-Leu [extracellular space] => ADP [cytosol] + Phosphate [cytosol] + H+ [cytosol] + Gly-Leu [cytosol]
   Genes: (shn_RS32535 and shn_RS26510 and shn_RS21270 and shn_RS27500 and shn_RS26305 and shn_RS31450) or (shn_RS21155 and shn_RS32525 and shn_RS16120) or (shn_RS32530 and shn_RS16630 and shn_RS03170 and shn_RS29885 and shn_RS02935 and shn_RS21265) or (shn_RS22945 and shn_RS17380 and shn_RS01990 and shn_RS03180 and shn_RS21250 and shn_RS28570 and shn_RS16645 and shn_RS02950 and shn_RS25840 and shn_RS31435 and shn_RS22835 and shn_RS34340) or (shn_RS27510 and shn_RS29035 and shn_RS32485 and shn_RS16130 and shn_RS03145 and shn_RS27475 and shn_RS26525)

47. Biotin ABC transporter (rxn05223_c0)
   H2O [cytosol] + ATP [cytosol] + BIOT [extracellular space] => ADP [cytosol] + Phosphate [cytosol] + H+ [cytosol] + BIOT [cytosol]
   Genes: shn_RS04150

48. ABC-type manganese permease complex (rxn05149_c0), EC 3.6.3.35, 3.A.1.15.-, 7.2.2.c
   H2O [cytosol] + ATP [cytosol] + Mn2+ [extracellular space] => ADP [cytosol] + Phosphate [cytosol] + Mn2+ [cytosol] + H+ [cytosol]
   Genes: shn_RS15860 and shn_RS15855 and shn_RS15845 and shn_RS15850

49. O2 transport via diffusion (rxn05468_c0)
   O2 [extracellular space] <=> O2 [cytosol]

50. Vitamin ABC transport (rxn05187_c0)
   H2O [cytosol] + ATP [cytosol] + Vitamin B12 [extracellular space] => ADP [cytosol] + Phosphate [cytosol] + H+ [cytosol] + Vitamin B12 [cytosol]
   Genes: shn_RS24185 and shn_RS25870 and shn_RS10880

51. choline transport via proton symport (rxn09692_c0)
   H+ [extracellular space] + Choline [extracellular space] <=> H+ [cytosol] + Choline [cytosol]
   Genes: shn_RS31315

52. Dipeptide transport via ABC system (gly-glu) (rxn05534_c0)
   H2O [cytosol] + ATP [cytosol] + gly-glu-L [extracellular space] => ADP [cytosol] + Phosphate [cytosol] + H+ [cytosol] + gly-glu-L [cytosol]
   Genes: (shn_RS26510 and shn_RS32535 and shn_RS21270 and shn_RS27500 and shn_RS26305 and shn_RS31450) or (shn_RS16120 and shn_RS21155 and shn_RS32525) or (shn_RS32530 and shn_RS16630 and shn_RS03170 and shn_RS29885 and shn_RS02935 and shn_RS21265) or (shn_RS22945 and shn_RS17380 and shn_RS28570 and shn_RS21250 and shn_RS01990 and shn_RS03180 and shn_RS16645 and shn_RS02950 and shn_RS25840 and shn_RS31435 and shn_RS22835 and shn_RS34340) or (shn_RS27510 and shn_RS29035 and shn_RS16130 and shn_RS32485 and shn_RS03145 and shn_RS27475 and shn_RS26525)

53. oligopeptide-transporting ATPase (rxn05540_c0), EC 3.6.3.23, 3.A.1.5.-
   H2O [cytosol] + ATP [cytosol] + Ala-Gln [extracellular space] => ADP [cytosol] + Phosphate [cytosol] + H+ [cytosol] + Ala-Gln [cytosol]
   Genes: (shn_RS26510 and shn_RS32535 and shn_RS21270 and shn_RS27500 and shn_RS26305 and shn_RS31450) or (shn_RS21155 and shn_RS32525 and shn_RS16120) or (shn_RS32530 and shn_RS16630 and shn_RS29885 and shn_RS03170 and shn_RS02935 and shn_RS21265) or (shn_RS17380 and shn_RS22945 and shn_RS28570 and shn_RS21250 and shn_RS01990 and shn_RS03180 and shn_RS16645 and shn_RS02950 and shn_RS25840 and shn_RS31435 and shn_RS22835 and shn_RS34340) or (shn_RS27510 and shn_RS29035 and shn_RS32485 and shn_RS16130 and shn_RS03145 and shn_RS26525 and shn_RS27475)

54. Uracil permease (rxn05197_c0), EC 2.A.40.-.-
   H+ [extracellular space] + Uracil [extracellular space] <=> H+ [cytosol] + Uracil [cytosol]
   Genes: shn_RS10800

55. Dipeptide transport via ABC system (met-ala) (rxn05536_c0), EC 3.A.1.5.-
   H2O [cytosol] + ATP [cytosol] + met-L-ala-L [extracellular space] => ADP [cytosol] + Phosphate [cytosol] + H+ [cytosol] + met-L-ala-L [cytosol]
   Genes: (shn_RS32535 and shn_RS26510 and shn_RS21270 and shn_RS27500 and shn_RS26305 and shn_RS31450) or (shn_RS21155 and shn_RS32525 and shn_RS16120) or (shn_RS32530 and shn_RS16630 and shn_RS03170 and shn_RS29885 and shn_RS02935 and shn_RS21265) or (shn_RS17380 and shn_RS22945 and shn_RS28570 and shn_RS01990 and shn_RS21250 and shn_RS03180 and shn_RS16645 and shn_RS02950 and shn_RS25840 and shn_RS31435 and shn_RS22835 and shn_RS34340) or (shn_RS27510 and shn_RS29035 and shn_RS16130 and shn_RS32485 and shn_RS03145 and shn_RS26525 and shn_RS27475)

56. Dipeptide transport via ABC system (gly-asn) (rxn05546_c0), EC 3.A.1.5.-
   H2O [cytosol] + ATP [cytosol] + gly-asn-L [extracellular space] => ADP [cytosol] + Phosphate [cytosol] + H+ [cytosol] + gly-asn-L [cytosol]
   Genes: (shn_RS26510 and shn_RS32535 and shn_RS21270 and shn_RS27500 and shn_RS26305 and shn_RS31450) or (shn_RS21155 and shn_RS32525 and shn_RS16120) or (shn_RS32530 and shn_RS16630 and shn_RS29885 and shn_RS03170 and shn_RS02935 and shn_RS21265) or (shn_RS17380 and shn_RS22945 and shn_RS28570 and shn_RS01990 and shn_RS21250 and shn_RS03180 and shn_RS16645 and shn_RS02950 and shn_RS25840 and shn_RS31435 and shn_RS22835 and shn_RS34340) or (shn_RS27510 and shn_RS29035 and shn_RS16130 and shn_RS32485 and shn_RS03145 and shn_RS26525 and shn_RS27475)

57. oligopeptide-transporting ATPase (rxn05543_c0), EC 3.6.3.23, 3.A.1.5.-
   H2O [cytosol] + ATP [cytosol] + Ala-His [extracellular space] => ADP [cytosol] + Phosphate [cytosol] + H+ [cytosol] + Ala-His [cytosol]
   Genes: (shn_RS32535 and shn_RS26510 and shn_RS21270 and shn_RS27500 and shn_RS26305 and shn_RS31450) or (shn_RS16120 and shn_RS21155 and shn_RS32525) or (shn_RS32530 and shn_RS16630 and shn_RS29885 and shn_RS03170 and shn_RS02935 and shn_RS21265) or (shn_RS17380 and shn_RS22945 and shn_RS01990 and shn_RS03180 and shn_RS21250 and shn_RS28570 and shn_RS16645 and shn_RS02950 and shn_RS25840 and shn_RS31435 and shn_RS22835 and shn_RS34340) or (shn_RS27510 and shn_RS29035 and shn_RS16130 and shn_RS32485 and shn_RS03145 and shn_RS26525 and shn_RS27475)

58. Maltose permease MAL31 (rxn05605_c0), EC 2.A.56.-.-
   H+ [extracellular space] + L-Malate [extracellular space] <=> H+ [cytosol] + L-Malate [cytosol]
   Genes: shn_RS29300

59. CO2 transporter via diffusion (rxn05467_c0)
   CO2 [extracellular space] <=> CO2 [cytosol]

60. Copper transport via ABC system (rxn10481_c0)
   H2O [cytosol] + ATP [cytosol] + Cu2+ [extracellular space] => ADP [cytosol] + Phosphate [cytosol] + Cu2+ [cytosol] + H+ [cytosol]
   Genes: shn_RS30035 and shn_RS02340 and shn_RS33975 and shn_RS31665 and shn_RS29395 and shn_RS03315 and shn_RS30775 and shn_RS02380 and shn_RS17890

61. Copper-transporting ATPase (rxn05528_c0), EC 3.6.3.-, 3.6.3.4, 3.A.3.-.-
   H2O [cytosol] + ATP [cytosol] + Cu2+ [cytosol] => ADP [cytosol] + Phosphate [cytosol] + Cu2+ [extracellular space] + H+ [cytosol]
   Genes: shn_RS02340 and shn_RS33975 and shn_RS31665 and shn_RS29395 and shn_RS03315 and shn_RS30775 and shn_RS30035 and shn_RS02380 and shn_RS17890

62. Mg2+-importing ATPase (rxn10571_c0), EC 3.6.3.2, 7.2.2.m
   H2O [cytosol] + ATP [cytosol] + Mg [extracellular space] => ADP [cytosol] + Phosphate [cytosol] + H+ [cytosol] + Mg [cytosol]

63. magnesium transport in/out via permease (no H+) (rxn05616_c0), EC 1.A.35.-.-
   Mg [cytosol] <=> Mg [extracellular space]
   Genes: shn_RS06055 and shn_RS03795

64. EX_pro_L_e (rxn10945_c0)
   L-Proline [cytosol] <=> L-Proline [extracellular space]
   Genes: shn_RS30190

65. L-proline transport in via proton symport (rxn05638_c0)
   H+ [extracellular space] + L-Proline [extracellular space] <=> H+ [cytosol] + L-Proline [cytosol]
   Genes: shn_RS30190

Genes: shn_RS33330, shn_RS11955, shn_RS29300, shn_RS28670, shn_RS27930, shn_RS28685, shn_RS28675, shn_RS22560, shn_RS22550, shn_RS27935, shn_RS02340, shn_RS33975, shn_RS31665, shn_RS29395, shn_RS03315, shn_RS30775, shn_RS30035, shn_RS02380, shn_RS17890, shn_RS26510, shn_RS32535, shn_RS21270, shn_RS27500, shn_RS26305, shn_RS31450, shn_RS16120, shn_RS21155, shn_RS32525, shn_RS32530, shn_RS16630, shn_RS03170, shn_RS29885, shn_RS02935, shn_RS21265, shn_RS17380, shn_RS22945, shn_RS28570, shn_RS01990, shn_RS21250, shn_RS03180, shn_RS16645, shn_RS02950, shn_RS25840, shn_RS31435, shn_RS22835, shn_RS34340, shn_RS27510, shn_RS29035, shn_RS32485, shn_RS16130, shn_RS03145, shn_RS27475, shn_RS26525, shn_RS03515, shn_RS07720, shn_RS18885, shn_RS26960, shn_RS16675, shn_RS26955, shn_RS23405, shn_RS27215, shn_RS23400, shn_RS23415, shn_RS23410, shn_RS16670, shn_RS24040, shn_RS24030, shn_RS27220, shn_RS29715, shn_RS27905, shn_RS26405, shn_RS26395, shn_RS26390, shn_RS26400, shn_RS00875, shn_RS17870, shn_RS17865, shn_RS00870, shn_RS18670, shn_RS12975, shn_RS12980, shn_RS04720, shn_RS04725, shn_RS04715, shn_RS15425, shn_RS10800, shn_RS25590, shn_RS10860, shn_RS23995, shn_RS24185, shn_RS25870, shn_RS10880, shn_RS22805, shn_RS27965, shn_RS19640, shn_RS25550, shn_RS03075, shn_RS26140, shn_RS27090, shn_RS26010, shn_RS23320, shn_RS02655, shn_RS27375, shn_RS25270, shn_RS23335, shn_RS29745, shn_RS27360, shn_RS23685, shn_RS27370, shn_RS29740, shn_RS27955, shn_RS27085, shn_RS23535, shn_RS23330, shn_RS26020, shn_RS32765, shn_RS23680, shn_RS27080, shn_RS26015, shn_RS25260, shn_RS23325, shn_RS26145, shn_RS26150, shn_RS02345, shn_RS33805, shn_RS23660, shn_RS02315, shn_RS30190, shn_RS25530, shn_RS06055, shn_RS03795, shn_RS31365, shn_RS26950, shn_RS27895, shn_RS26490, shn_RS20595, shn_RS08570, shn_RS31370, shn_RS04240, shn_RS25950, shn_RS15595, shn_RS04260, shn_RS04245, shn_RS25945, shn_RS04150, shn_RS15860, shn_RS15855, shn_RS15845, shn_RS15850, shn_RS31315